Cell wall organisation > hemicellulose > xylan > modification and degradation > glucuronoxylan 4-O-methyltransferase
Triticum aestivum, MapMan bin assignment (PLAZA 5.0)

Identifier: 21.2.2.2.3
Parent bin: Cell wall organisation > hemicellulose > xylan > modification and degradation

Genes assigned to this bin (9):
LOC123086758 LOC123091225 LOC123096217 LOC123104478 LOC123112765 LOC123122245 LOC123149868 LOC123159318 LOC123169221
